KBase model GCF_000789255.1: Glyoxylate and dicarboxylate metabolism
Organism: Geoglobus acetivorans
6 reactions and 5 genes.
The model file names no subsystems; reactions are grouped by the subsystem or pathway that their identifiers have in BiGG, VMH, KEGG or MetaCyc, so a group may be only a fragment of its pathway.

1. (R,R)-tartrate hydro-lyase (oxaloacetate-forming) (rxn00245_c0), EC 4.2.1.32
   Tartrate → H2O + Oxaloacetate  (cytosol)
   Genes: GACE_RS09190 or GACE_RS09185

2. hydrogen-peroxide:hydrogen-peroxide oxidoreductase (rxn00006_c0), EC 1.11.1.21, 1.11.1.6
   2 H2O2 → 2 H2O + O2  (cytosol)
   Genes: katG

3. Formate:NAD+ oxidoreductase (rxn00371_c0), EC 1.17.1.9, 1.2.1.2
   NAD + Formate → NADH + CO2  (cytosol)
   Genes: fdhD

4. glycolaldehyde:NAD+ oxidoreductase (rxn00979_c0), EC 1.2.1.21
   H2O + NAD + Glycolaldehyde → NADH + 2 H+ + Glycolate  (cytosol)

5. Glycolate:oxygen 2-oxidoreductase (rxn00333_c0), EC 1.1.3.15
   O2 + Glycolate → H2O2 + Glyoxalate  (cytosol)
   Genes: GACE_RS08380

6. glycine synthase (rxn00908_c0), EC 1.4.4.2, 1.8.1.4, 2.1.2.10
   NADH + CO2 + NH3 + 5-10-Methylenetetrahydrofolate → NAD + Glycine + Tetrahydrofolate  (cytosol)

Genes: GACE_RS09190, GACE_RS09185, katG, GACE_RS08380, fdhD